Organism: Nibribacter ruber. Proteins placed by automatic annotation (unreviewed entries).

Sub-pathway: S-adenosylmethioninamine from S-adenosyl-L-methionine
Step 1 of 1: adenosylmethionine decarboxylase (EC 4.1.1.50). Genes: speE (GU926_01650, A0A6P1P4P5)
  S-adenosyl-L-methionine + H(+) = S-adenosyl 3-(methylsulfanyl)propylamine + CO2 [RHEA:15981]

Pathway: S-adenosylmethioninamine biosynthesis (amine and polyamine biosynthesis) in Nibribacter ruber.
